AGORA2 Pantoea agglomerans MP2: ROS detoxification
Organism: Pantoea agglomerans MP2
3 reactions and 6 genes.
Reactions are grouped by the subsystem they have in other AGORA2 strains.

1. Superoxide Dismutase (SPODM), EC 1.15.1.1
   2 H+ + 2 superoxide => Hydrogen peroxide + O2  (cytoplasm)
   Genes: Pantoea_agglomerans_MP2__.RAST.CDS.4085 or Pantoea_agglomerans_MP2__.RAST.CDS.1884

2. hydrogen peroxide reductase (thioredoxin) (THIORDXi), EC 1.11.1.7
   Hydrogen peroxide + Reduced thioredoxin => 2 H2O + Oxidized thioredoxin  (cytoplasm)
   Genes: Pantoea_agglomerans_MP2__.RAST.CDS.4128

3. Hydrogen-Peroxide:Hydrogen-Peroxide Oxidoreductase Ec:1.11.1.6 (r0010)
   2 Hydrogen peroxide => 2 H2O + O2  (cytoplasm)
   Genes: Pantoea_agglomerans_MP2__.RAST.CDS.1910 or Pantoea_agglomerans_MP2__.RAST.CDS.1916 or Pantoea_agglomerans_MP2__.RAST.CDS.2682

Genes: Pantoea_agglomerans_MP2__.RAST.CDS.4085, Pantoea_agglomerans_MP2__.RAST.CDS.1884, Pantoea_agglomerans_MP2__.RAST.CDS.4128, Pantoea_agglomerans_MP2__.RAST.CDS.1910, Pantoea_agglomerans_MP2__.RAST.CDS.1916, Pantoea_agglomerans_MP2__.RAST.CDS.2682